Organism: Salvia bowleyana
Source: MapMan bin assignment (PLAZA 5.0)

Genes assigned to this bin (2):
- SalBow4G2121
- SalBow4G2875

MapMan bin: Protein biosynthesis > ribosome biogenesis > small ribosomal subunit (SSU) > SSU processome > pre-40S ribosomal subunit nuclear assembly > UtpB module > assembly factor (TOZ)
Identifier: 17.1.3.2.1.3.4
Parent bin: Protein biosynthesis > ribosome biogenesis > small ribosomal subunit (SSU) > SSU processome > pre-40S ribosomal subunit nuclear assembly > UtpB module
